Organism: Chinchilla lanigera
Source: Rat Genome Database Pathway Ontology annotations
Evidence codes: ISO sequence orthology

Genes annotated directly: ISO from SMPDB (13):
Dctd, Dck, Slc28a3, Rrm2, Cmpk1, Tyms, Rrm1, Nt5c, Slc28a1, Ctps1, LOC102025966, Slc29a1, Rrm2b

Pathway: gemcitabine pharmacodynamics pathway
The pathway of gemcitabine-target interaction and of the biochemical or physiological responses to drug. Gemcitabine is a cytidine analogue that is administered as a prodrug for the treatment of certain types of cancer. The diphosphate form is an inhibitor of ribonucleotide reductases, essential enzymes of deoxyribonucleotide synthesis. Genetic variations can cause differences in the response of the organism to the drug.
Identifier: PW:0000760
Parent terms: is a gemcitabine pathway
